L-methionine biosynthesis via salvage pathway in Empedobacter falsenii

Class: Amino-acid biosynthesis. Proteins placed by automatic annotation (unreviewed entries).

Other members. Genes: FH779_12325 (A0A3R8ZAV7)
